Pathway: Valine, leucine and isoleucine degradation - Roseomonas cutis
KEGG pathway rcd00280
Organism: Roseomonas cutis (Prokaryotes > Bacteria > Alphaproteobacteria > Roseomonas)
Genes are placed on KEGG's reference pathway by orthology. The organism may not use every step.
Only part of this genome's gene assignments is listed here.
Class: Metabolism > Amino acid metabolism

Reactions:
- Enzyme N6-(dihydrolipoyl)lysine => Enzyme N6-(lipoyl)lysine. Enzyme N6-(dihydrolipoyl)lysine + NAD+ <=> Enzyme N6-(lipoyl)lysine + NADH + H+ (R07618, EC 1.8.1.4). Catalysed by dihydrolipoyl dehydrogenase: lpdA (LPC08_01420), lpdA (LPC08_09375).
- (S)-3-Hydroxyisobutyrate <=> (S)-Methylmalonate semialdehyde. (S)-3-Hydroxyisobutyrate + NAD+ <=> (S)-Methylmalonate semialdehyde + NADH + H+ (R05066, EC 1.1.1.31). Catalysed by 3-hydroxyisobutyrate dehydrogenase: mmsB (LPC08_03815).
